Pathway: Porphyrin metabolism - Methanothermobacter thermautotrophicus
KEGG pathway mth00860
Organism: Methanothermobacter thermautotrophicus (Prokaryotes > Archaea > Methanobacteriota > Methanothermobacter)
Genes are placed on KEGG's reference pathway by orthology. The organism may not use every step.
Class: Metabolism > Metabolism of cofactors and vitamins

Porphyrins are a group of chemical compounds with the backbone ring structure consisting of four linked pyrrole units. Metal complexes of porphyrins, as well as those of corrinoids with the one-carbon shorter ring structure, play important biological roles. They include iron-containing heme, magnesium-containing chlorophyll, nickel-containing coenzyme F430 and cobalt-containing cobamide (such as vitamin B12 coenzyme) as shown in this map.

## Cobalamin biosynthesis, anaerobic, uroporphyrinogen III => sirohydrochlorin => cobyrinate a,c-diamide (module M00924, complete in this genome)
Step 1: Uroporphyrinogen III => Precorrin 2. 2 S-Adenosyl-L-methionine + Uroporphyrinogen III <=> 2 S-Adenosyl-L-homocysteine + Precorrin 2 (R03194, EC 2.1.1.107). Catalysed by uroporphyrin-III C-methyltransferase: MTH_167.
Step 2: Precorrin 2 => Sirohydrochlorin. Precorrin 2 + NAD+ <=> Sirohydrochlorin + NADH + H+ (R03947, EC 1.3.1.76). Catalysed by precorrin-2 dehydrogenase: MTH_1013.
Step 3: Sirohydrochlorin => Cobalt-sirohydrochlorin. Sirohydrochlorin + Cobalt ion <=> Cobalt-sirohydrochlorin + 2 H+ (R05807, EC 4.99.1.3). Catalysed by sirohydrochlorin cobalto/nickelchelatase: MTH_1397.
Step 4: Cobalt-sirohydrochlorin => Cobalt-factor III. Cobalt-sirohydrochlorin + S-Adenosyl-L-methionine <=> Cobalt-factor III + S-Adenosyl-L-homocysteine (R05808, EC 2.1.1.151). Catalysed by precorrin-2/cobalt-factor-2 C20-methyltransferase: MTH_1348.
Step 5: Cobalt-factor III => Cobalt-precorrin 4. S-Adenosyl-L-methionine + Cobalt-factor III + Reduced acceptor <=> S-Adenosyl-L-homocysteine + Cobalt-precorrin 4 + Acceptor (R11580, EC 2.1.1.272). Catalysed by precorrin-3B C17-methyltransferase / cobalt-factor III methyltransferase: MTH_1403.
Step 6: Cobalt-precorrin 4 => Cobalt-precorrin 5A. Cobalt-precorrin 4 + S-Adenosyl-L-methionine <=> Cobalt-precorrin 5A + S-Adenosyl-L-homocysteine (R05810, EC 2.1.1.271). Catalysed by precorrin-4/cobalt-precorrin-4 C11-methyltransferase: MTH_602.
Step 7: Cobalt-precorrin 5A => Cobalt-precorrin 5B. Cobalt-precorrin 5A + H2O <=> Cobalt-precorrin 5B + Acetaldehyde (R07772, EC 3.7.1.12). Catalysed by cobalt-precorrin 5A hydrolase: MTH_1408.
Step 8: Cobalt-precorrin 5B => Cobalt-precorrin 6. Cobalt-precorrin 5B + S-Adenosyl-L-methionine <=> Cobalt-precorrin 6 + S-Adenosyl-L-homocysteine (R07773, EC 2.1.1.195). Catalysed by cobalt-precorrin-5B (C1)-methyltransferase: MTH_808.
Step 9: Cobalt-precorrin 6 => Cobalt-dihydro-precorrin 6. Cobalt-precorrin 6 + NADH + H+ <=> Cobalt-dihydro-precorrin 6 + NAD+ (R05812, EC 1.3.1.106). Catalysed by precorrin-6A/cobalt-precorrin-6A reductase: MTH_1002.
Step 10: Cobalt-dihydro-precorrin 6 => Cobalt-precorrin 7. Cobalt-dihydro-precorrin 6 + S-Adenosyl-L-methionine <=> Cobalt-precorrin 7 + S-Adenosyl-L-homocysteine + CO2 (R07774, EC 2.1.1.196). Catalysed by cobalt-precorrin-6B (C15)-methyltransferase: MTH_146.
Step 11: Cobalt-precorrin 7 => Cobalt-precorrin 8. Cobalt-precorrin 7 + S-Adenosyl-L-methionine <=> Cobalt-precorrin 8 + S-Adenosyl-L-homocysteine (R07775, EC 2.1.1.289). Catalysed by cobalt-precorrin-7 (C5)-methyltransferase: MTH_1514.
Step 12: Cobalt-precorrin 8 <=> Cobyrinate (R05814, EC 5.4.99.60). Catalysed by precorrin-8X/cobalt-precorrin-8 methylmutase: MTH_227.
Step 13: Cobyrinate => Cob(II)yrinate a,c diamide. Cobyrinate + 2 L-Glutamine + 2 ATP + 2 H2O <=> Cob(II)yrinate a,c diamide + 2 L-Glutamate + 2 ADP + 2 Orthophosphate (R05815, EC 6.3.5.11). Catalysed by cobyrinic acid a,c-diamide synthase: MTH_1460.

## Cobalamin biosynthesis, aerobic, uroporphyrinogen III => precorrin 2 => cobyrinate a,c-diamide (module M00925, partly present)
Step 1: Uroporphyrinogen III => Precorrin 2. Reaction R03194 (MTH_167), as in step 1 of module M00924.
Step 2: Precorrin 2 => Precorrin 3A. S-Adenosyl-L-methionine + Precorrin 2 <=> S-Adenosyl-L-homocysteine + Precorrin 3A + H+ (R03948, EC 2.1.1.130). Catalysed by precorrin-2/cobalt-factor-2 C20-methyltransferase: MTH_1348.
Step 3: Precorrin 3A => Precorrin 3B. Reaction R05217. No gene is listed for this step.
Step 4: Precorrin 3B => Precorrin 4. S-Adenosyl-L-methionine + Precorrin 3B <=> S-Adenosyl-L-homocysteine + Precorrin 4 (R05180, EC 2.1.1.131). Catalysed by precorrin-3B C17-methyltransferase / cobalt-factor III methyltransferase: MTH_1403.
Step 5: Precorrin 4 => Precorrin 5. S-Adenosyl-L-methionine + Precorrin 4 <=> S-Adenosyl-L-homocysteine + Precorrin 5 (R05181, EC 2.1.1.133). Catalysed by precorrin-4/cobalt-precorrin-4 C11-methyltransferase: MTH_602.
Step 6: Precorrin 5 => Precorrin 6X. Reaction R05219. No gene is listed for this step.
Step 7: Precorrin 6X => Precorrin 6Y. Precorrin 6Y + NADP+ <=> Precorrin 6X + NADPH + H+ (R05150, EC 1.3.1.54). Catalysed by precorrin-6A/cobalt-precorrin-6A reductase: MTH_1002.
Step 8: Precorrin 6Y => Precorrin 8X. Reaction R05149. No gene is listed for this step.
Step 9: Precorrin 8X <=> Hydrogenobyrinate (R05177, EC 5.4.99.61). Catalysed by precorrin-8X/cobalt-precorrin-8 methylmutase: MTH_227.
Step 10: Hydrogenobyrinate => Hydrogenobyrinate a,c diamide. Hydrogenobyrinate + 2 L-Glutamine + 2 ATP + 2 H2O <=> Hydrogenobyrinate a,c diamide + 2 Orthophosphate + 2 L-Glutamate + 2 ADP (R05224, EC 6.3.5.9). Catalysed by cobyrinic acid a,c-diamide synthase: MTH_1460.
Step 11: Hydrogenobyrinate a,c diamide => Cob(II)yrinate a,c diamide. Hydrogenobyrinate a,c diamide + Cobalt ion + ATP + H2O <=> Cob(II)yrinate a,c diamide + Orthophosphate + ADP + H+ (R05227, EC 6.6.1.2). Catalysed by cobaltochelatase CobN: MTH_1363, MTH_317, MTH_318, MTH_455, MTH_456, MTH_514, MTH_673, MTH_714, MTH_928.

## Siroheme biosynthesis, glutamyl-tRNA => siroheme (module M00846, partly present)
Step 1: L-Glutamyl-tRNA(Glu) => (S)-4-Amino-5-oxopentanoate. L-Glutamyl-tRNA(Glu) + NADPH + H+ <=> (S)-4-Amino-5-oxopentanoate + tRNA(Glu) + NADP+ (R04109, EC 1.2.1.70). Catalysed by glutamyl-tRNA reductase: MTH_1012.
Step 2: (S)-4-Amino-5-oxopentanoate => 5-Aminolevulinate. 5-Aminolevulinate <=> (S)-4-Amino-5-oxopentanoate (R02272, EC 5.4.3.8). Catalysed by glutamate-1-semialdehyde 2,1-aminomutase: MTH_228.
Step 3: 5-Aminolevulinate => Porphobilinogen. 2 5-Aminolevulinate <=> Porphobilinogen + 2 H2O (R00036, EC 4.2.1.24). Catalysed by porphobilinogen synthase: MTH_744.
Step 4: Porphobilinogen => Hydroxymethylbilane. 4 Porphobilinogen + H2O <=> Hydroxymethylbilane + 4 Ammonia (R00084, EC 2.5.1.61). Catalysed by hydroxymethylbilane synthase: MTH_874.
Step 5: Hydroxymethylbilane => Uroporphyrinogen III. Hydroxymethylbilane <=> Uroporphyrinogen III + H2O (R03165, EC 4.2.1.75). Catalysed by uroporphyrinogen-III synthase: MTH_166.
Step 6: Uroporphyrinogen III => Precorrin 2. Reaction R03194 (MTH_167), as in step 1 of module M00924.
Step 7: Precorrin 2 => Sirohydrochlorin. Reaction R03947 (MTH_1013), as in step 2 of module M00924.
Step 8: Sirohydrochlorin => Siroheme. Reaction R02864. No gene is listed for this step.

## Coenzyme F430 biosynthesis, sirohydrochlorin => coenzyme F430 (module M00836, partly present)
Step 1: Sirohydrochlorin => Nickel-sirohydrochlorin. Sirohydrochlorin + Nickel(2+) <=> Nickel-sirohydrochlorin + 2 H+ (R11626, EC 4.99.1.11). Catalysed by sirohydrochlorin cobalto/nickelchelatase: MTH_1397.
Step 2: Nickel-sirohydrochlorin => Nickel-sirohydrochlorin a,c-diamide. Reaction R11627. No gene is listed for this step.
Step 3: Nickel-sirohydrochlorin a,c-diamide => 15,17(3)-Seco-F430-17(3)-acid. ATP + Nickel-sirohydrochlorin a,c-diamide + 3 Reduced acceptor + H2O <=> ADP + Orthophosphate + 15,17(3)-Seco-F430-17(3)-acid + 3 Acceptor (R11628, EC 6.3.3.7). Catalysed by Ni-sirohydrochlorin a,c-diamide reductive cyclase subunit CfbC: MTH_643; Ni-sirohydrochlorin a,c-diamide reductive cyclase subunit CfbD: MTH_1522.
Step 4: 15,17(3)-Seco-F430-17(3)-acid => Coenzyme F430. 15,17(3)-Seco-F430-17(3)-acid + ATP <=> Coenzyme F430 + ADP + Orthophosphate (R11629, EC 6.4.1.9). Catalysed by coenzyme F430 synthetase: MTH_873.

## Further reactions
  L-Glutamate => L-Glutamyl-tRNA(Glu). tRNA(Glu) + L-Glutamate + ATP <=> L-Glutamyl-tRNA(Glu) + Diphosphate + AMP (R05578, EC 6.1.1.17). Catalysed by glutamyl-tRNA synthetase: MTH_51.
  Adenosyl cobyrinate a,c diamide => Adenosyl cobyrinate hexaamide. Adenosyl cobyrinate a,c diamide + 4 L-Glutamine + 4 ATP + 4 H2O <=> Adenosyl cobyrinate hexaamide + 4 L-Glutamate + 4 Orthophosphate + 4 ADP (R05225, EC 6.3.5.10). Catalysed by adenosylcobyric acid synthase: MTH_787.
  Adenosyl cobyrinate hexaamide => Adenosyl cobinamide. ATP + Adenosyl cobyrinate hexaamide + (R)-1-Aminopropan-2-ol <=> ADP + Orthophosphate + Adenosyl cobinamide (R07302, EC 6.3.1.10). Catalysed by adenosylcobinamide-phosphate synthase: MTH_1409.
  Adenosyl cobyrinate hexaamide => Adenosyl cobinamide phosphate. Adenosyl cobyrinate hexaamide + D-1-Aminopropan-2-ol O-phosphate + ATP <=> Adenosyl cobinamide phosphate + ADP + Orthophosphate (R06529, EC 6.3.1.10). Catalysed by adenosylcobinamide-phosphate synthase: MTH_1409.
  Adenosyl cobinamide phosphate => Adenosine-GDP-cobinamide. Adenosyl cobinamide phosphate + GTP <=> Adenosine-GDP-cobinamide + Diphosphate (R05222, EC 2.7.7.62). Catalysed by adenosylcobinamide-phosphate guanylyltransferase: MTH_1152.
  Adenosine-GDP-cobinamide + alpha-Ribazole => Cobamide coenzyme. Cobamide coenzyme + GMP <=> Adenosine-GDP-cobinamide + alpha-Ribazole (R05223, EC 2.7.8.26). Catalysed by adenosylcobinamide-GDP ribazoletransferase: MTH_1112.
  Protoporphyrin => Magnesium protoporphyrin. ATP + Protoporphyrin + Magnesium cation + H2O <=> ADP + Orthophosphate + Magnesium protoporphyrin + 2 H+ (R03877, EC 6.6.1.1). Catalysed by magnesium chelatase subunit D: MTH_451, MTH_555; magnesium chelatase subunit I: MTH_556.
  Fe2+ => Fe3+. Oxygen + 4 Fe2+ + 4 H+ <=> 4 Fe3+ + 2 H2O (R00078, EC 1.16.3.1). Catalysed by bacterioferritin: MTH_1824.

## Other genes on the map
  [EC:6.6.1.1]

## Modules complete in this genome
  Cobalamin biosynthesis, anaerobic, uroporphyrinogen III => sirohydrochlorin => cobyrinate a,c-diamide (M00924)
